One subsystem of Merdicola_faecigallinarum_corn_gapFilled_adapted (ParkinsonLab/Chicken_microbiome), a genome-scale metabolic model of Candidatus Merdicola faecigallinarum: 4 reactions and 1 gene.

reaction | equation | compartment | EC | gene rule | PMID
CDP-choline:1,2-diacyl-sn-glycerol cholinephosphotransferase | CDPcholine + 1,2-Diacyl-sn-glycerol → H+ + CMP + Lecithin | cytosol | 2.7.8.2, 2.7.8.16 | k141_113_1593_604 | -
CDP-choline:1-alkyl-2-acetylglycerol cholinephosphotransferase | CDPcholine + 1-Alkyl-2-acetyl-sn-glycerol ⇌ H+ + CMP + 2-Acetyl-1-alkyl-sn-glycero-3-phosphocholine | cytosol | 2.7.8.2, 2.7.8.16 | k141_113_1593_604 | -
CMP-N-trimethyl-2-aminoethylphosphonate:1,2-diacylglycerol cholinephosphotransferase | 1,2-Diacyl-sn-glycerol + CMP-2-trimethylaminoethylphosphonate ⇌ H+ + CMP + Diacylglyceryl-2-trimethylaminoethylphosphonate | cytosol | 2.7.8.2, 2.7.8.16 | k141_113_1593_604 | -
rxn07266 | CDPcholine + 1-Alkyl-2-acylglycerol ⇌ H+ + CMP + 1-Radyl-2-acyl-sn-glycero-3-phosphocholine | cytosol | 2.7.8.2, 2.7.8.16 | k141_113_1593_604 | -

Subsystem: phosphatidylcholine biosynthesis I